Organism: Geodermatophilus telluris. Proteins placed by automatic annotation (unreviewed entries).

Member: cytochrome-c oxidase (EC 7.1.1.9). Genes: SAMN05660690_2038 (A0A1G6MUI3)
  4 Fe(II)-[cytochrome c] + O2 + 8 H(+)(in) = 4 Fe(III)-[cytochrome c] + 2 H2O + 4 H(+)(out) [RHEA:11436]

Pathway: oxidative phosphorylation (energy metabolism) in Geodermatophilus telluris.
